L-serine biosynthesis in Halalkaliarchaeum desulfuricum

Class: Amino-acid biosynthesis. Proteins placed by automatic annotation (unreviewed entries).

Sub-pathway: L-serine from 3-phospho-D-glycerate
Step 1 of 3: phosphoglycerate dehydrogenase (EC 1.1.1.95). Genes: AArcSl_3014 (A0A343TNF3)
  (2R)-3-phosphoglycerate + NAD(+) = 3-phosphooxypyruvate + NADH + H(+) [RHEA:12641]

Not placed at a step:
Other members. Genes: serB (AArcSl_0061, A0A343TF47), serB2 (AArcSl_0240, A0A343TFM3)
